Pathway: Fc gamma R-mediated phagocytosis - Galeopterus variegatus (Sunda flying lemur)
KEGG pathway gvr04666
Organism: Galeopterus variegatus (Sunda flying lemur) (Eukaryotes > Animals > Mammals > Dermoptera)
Genes are placed on KEGG's reference pathway by orthology. The organism may not use every step.
Class: Organismal Systems > Immune system

Phagocytosis plays an essential role in host-defense mechanisms through the uptake and destruction of infectious pathogens. Specialized cell types including macrophages, neutrophils, and monocytes take part in this process in higher organisms. After opsonization with antibodies (IgG), foreign extracellular materials are recognized by Fc gamma receptors. Cross-linking of Fc gamma receptors initiates a variety of signals mediated by tyrosine phosphorylation of multiple proteins, which lead through the actin cytoskeleton rearrangements and membrane remodeling to the formation of phagosomes. Nascent phagosomes undergo a process of maturation that involves fusion with lysosomes. The acquisition of lysosomal proteases and release of reactive oxygen species are crucial for digestion of engulfed materials in phagosomes.

Interactions and regulation (reference wiring, genes placed by orthology)
* PTPRC activates HCK/103597005 [LYN] by dephosphorylation.
* HCK/103597005 [LYN] activates 103606901 [FCGR1A], FCGR2A, 103581715 [FCGR3] and GAB2 by phosphorylation.
* GAB2 binds PIK3CD group (PIK3CD, PIK3CA, PIK3CB, PIK3R3, PIK3R2, PIK3R1).
* PIK3CD group activates PLCG1/PLCG2 by binding.
* PIK3CD group indirectly activates the complex of DNM2 + BIN1/103608699 [AMPH]/103582563 [AMPH].
* PIK3CD group activates Phosphatidylinositol-3,4,5-trisphosphate.
* Phosphatidylinositol-3,4,5-trisphosphate binds PLCG1/PLCG2.
* Phosphatidylinositol-3,4,5-trisphosphate activates PLD2/103609225 [PLD1_2] and AKT1 group (AKT1, AKT3, AKT2, 103605698 [AKT]).
* Phosphatidylinositol-3,4,5-trisphosphate indirectly activates MYO10.
* AKT1 group activates RPS6KB1/RPS6KB2.
* PLCG1/PLCG2 activates D-myo-Inositol 1,4,5-trisphosphate and Diacylglycerol.
* Diacylglycerol activates PRKCD/PRKCE.
* PRKCD/PRKCE inhibits MARCKSL1 by phosphorylation.
* PRKCD/PRKCE activates RAF1 and PLA2G6.
* RAF1 activates MAP2K1 by phosphorylation.
* MAP2K1 activates MAPK1/MAPK3 by phosphorylation.
* MAPK1/MAPK3 activates PLA2G4F group (PLA2G4F, PLA2G4B, PLA2G4D, PLA2G4E, PLA2G4A).
* PLA2G4F group activates Arachidonate.
* PLA2G6 activates Arachidonate.
* PLD2/103609225 [PLD1_2] activates SPHK1/103587741 [SPHK]/103587745 [SPHK].
* PLD2/103609225 [PLD1_2] activates Phosphatidate.
* Phosphatidate activates PIP5K1B/PIP5K1C/PIP5K1A and PLPP3/PLPP1/PLPP2.
* PLPP3/PLPP1/PLPP2 activates Diacylglycerol.
* PIP5K1B/PIP5K1C/PIP5K1A activates 1-Phosphatidyl-D-myo-inositol 4,5-bisphosphate.
* 1-Phosphatidyl-D-myo-inositol 4,5-bisphosphate binds SCIN/GSN (indirect effect).
* 1-Phosphatidyl-D-myo-inositol 4,5-bisphosphate activates WAS.
* WAS activates ACTR2 group (ACTR2, ACTR3, ARPC5L, ARPC5, ARPC4, ARPC3, ARPC1A, ARPC1B, ARPC2, 103594572 [ACTR3], 103583591 [ARPC5]).
* SPHK1/103587741 [SPHK]/103587745 [SPHK] activates Sphingosine 1-phosphate.
* 103581715 [FCGR3] binds SYK.
* 103581715 [FCGR3] binds CRKL/CRK (indirect effect).
* SYK activates PIK3CD group and PLCG1/PLCG2 by phosphorylation.
* SYK indirectly activates PLD2/103609225 [PLD1_2], ARF6 and VAV3/VAV1/VAV2.
* ARF6 activates PLD2/103609225 [PLD1_2] and PIP5K1B/PIP5K1C/PIP5K1A.
* VAV3/VAV1/VAV2 activates RAC1/RAC2.
* VAV3/VAV1/VAV2 indirectly activates 103598977 [CDC42].
* 103598977 [CDC42] activates the complex of WAS + VASP.
* RAC1/RAC2 activates PIP5K1B/PIP5K1C/PIP5K1A and 103600263 [PAK1].
* RAC1/RAC2 indirectly activates WASF1/WASF2/WASF3 and ARF6.
* WASF1/WASF2/WASF3 activates ACTR2 group.
* 103600263 [PAK1] activates LIMK1/LIMK2 by phosphorylation.
* LIMK1/LIMK2 inhibits CFL2/CFL1 by phosphorylation.
* FCGR2A binds SYK.
* FCGR2A binds CRKL/CRK (indirect effect).
* 103606901 [FCGR1A] binds SYK.
* 103606901 [FCGR1A] binds CRKL/CRK (indirect effect).
* LAT binds PIK3CD group.
* 103609769 [IGH] group (103609769 [IGH], 103583500 [IGH], 103606671 [IGH], 103607357 [IGH]) activates 103606901 [FCGR1A], FCGR2A and 103581715 [FCGR3] by binding.
* Calcium cation activates PRKCA group (PRKCA, PRKCB, PRKCG, 103583388 [PRKCG]) and SCIN/GSN.
* PRKCA group activates PLA2G6 and NCF1.
* ASAP1/ASAP3/ASAP2 activates ARF6.

Genes
* 103609769: immunoglobulin heavy chain [K06856]
* 103583500: immunoglobulin heavy chain [K06856]
* 103606671: immunoglobulin heavy chain [K06856]
* 103607357: immunoglobulin heavy chain [K06856]
* 103606901: LOW QUALITY PROTEIN: high affinity immunoglobulin gamma Fc receptor I-like [K06498]
* FCGR2A (103582477): low affinity immunoglobulin gamma Fc region receptor II-a [K06472]
* 103581715: low affinity immunoglobulin gamma Fc receptor III [K06463]
* PTPRC (103607039): receptor-type tyrosine-protein phosphatase C [K06478; EC 3.1.3.48]
* HCK (103594006): tyrosine-protein kinase HCK [K08893; EC 2.7.10.2]
* 103597005: tyrosine-protein kinase Lyn-like [K05854; EC 2.7.10.2]
* SYK (103585244): tyrosine-protein kinase SYK [K05855; EC 2.7.10.2]
* PIK3CD (103586572): phosphatidylinositol 4,5-bisphosphate 3-kinase catalytic subunit delta isoform isoform X1 [K00922; EC 2.7.1.153]
* PIK3CA (103586784): phosphatidylinositol 4,5-bisphosphate 3-kinase catalytic subunit alpha isoform [K00922; EC 2.7.1.153]
* PIK3CB (103587883): phosphatidylinositol 4,5-bisphosphate 3-kinase catalytic subunit beta isoform [K00922; EC 2.7.1.153]
* PIK3R3 (103585463): LOW QUALITY PROTEIN: phosphatidylinositol 3-kinase regulatory subunit gamma [K02649]
* PIK3R2 (103593683): phosphatidylinositol 3-kinase regulatory subunit beta [K02649]
* PIK3R1 (103608454): phosphatidylinositol 3-kinase regulatory subunit alpha isoform X1 [K02649]
* AKT1 (103596384): RAC-alpha serine/threonine-protein kinase [K04456; EC 2.7.11.1]
* AKT3 (103590279): RAC-gamma serine/threonine-protein kinase [K04456; EC 2.7.11.1]
* AKT2 (103598325): RAC-beta serine/threonine-protein kinase isoform X1 [K04456; EC 2.7.11.1]
* 103605698: RAC-gamma serine/threonine-protein kinase-like [K04456; EC 2.7.11.1]
* RPS6KB1 (103595380): ribosomal protein S6 kinase beta-1 isoform X1 [K04688; EC 2.7.11.1]
* RPS6KB2 (103589982): ribosomal protein S6 kinase beta-2 isoform X1 [K04688; EC 2.7.11.1]
* PLCG1 (103606318): 1-phosphatidylinositol 4,5-bisphosphate phosphodiesterase gamma-1 isoform X1 [K01116; EC 3.1.4.11]
* PLCG2 (103591521): 1-phosphatidylinositol 4,5-bisphosphate phosphodiesterase gamma-2 [K05859; EC 3.1.4.11]
* PRKCD (103598537): protein kinase C delta type [K06068; EC 2.7.11.13]
* PRKCE (103592021): protein kinase C epsilon type [K18050; EC 2.7.11.13]
* RAF1 (103590618): RAF proto-oncogene serine/threonine-protein kinase [K04366; EC 2.7.11.1]
* MAP2K1 (103596129): dual specificity mitogen-activated protein kinase kinase 1 [K04368; EC 2.7.12.2]
* MAPK1 (103592192): mitogen-activated protein kinase 1 [K04371; EC 2.7.11.24]
* MAPK3 (103600324): mitogen-activated protein kinase 3 [K04371; EC 2.7.11.24]
* PLA2G4F (103602980): cytosolic phospholipase A2 zeta [K16342; EC 3.1.1.4]
* PLA2G4B (103603004): cytosolic phospholipase A2 beta [K16342; EC 3.1.1.4]
* PLA2G4D (103603245): cytosolic phospholipase A2 delta [K16342; EC 3.1.1.4]
* PLA2G4E (103603252): cytosolic phospholipase A2 epsilon [K16342; EC 3.1.1.4]
* PLA2G4A (103592768): cytosolic phospholipase A2 [K16342; EC 3.1.1.4]
* PLA2G6 (103585813): 85/88 kDa calcium-independent phospholipase A2 isoform X1 [K16343; EC 3.1.1.4]
* MARCKSL1 (103594941): MARCKS-related protein [K13536]
* PLD2 (103588418): phospholipase D2 [K01115; EC 3.1.4.4]
* 103609225: phospholipase D1 [K01115; EC 3.1.4.4]
* PLPP3 (103603561): lipid phosphate phosphohydrolase 3 [K01080; EC 3.1.3.4, 3.1.3.113, 3.1.3.114, 3.1.3.115]
* PLPP1 (103590789): lipid phosphate phosphohydrolase 1 [K01080; EC 3.1.3.4, 3.1.3.113, 3.1.3.114, 3.1.3.115]
* PLPP2 (103600231): lipid phosphate phosphohydrolase 2 [K01080; EC 3.1.3.4, 3.1.3.113, 3.1.3.114, 3.1.3.115]
* SPHK1 (103605508): sphingosine kinase 1 [K04718; EC 2.7.1.91]
* 103587741: sphingosine kinase 2-like [K04718; EC 2.7.1.91]
* 103587745: sphingosine kinase 2 [K04718; EC 2.7.1.91]
* PRKCA (103599847): protein kinase C alpha type [K02677; EC 2.7.11.13]
* PRKCB (103592574): protein kinase C beta type isoform X1 [K19662; EC 2.7.11.13]
* 103583388: protein kinase C gamma type [K19663; EC 2.7.11.13]
* PRKCG (103599669): protein kinase C gamma type [K19663; EC 2.7.11.13]
* NCF1 (103588950): neutrophil cytosol factor 1 [K08011]
* SCIN (103588398): adseverin isoform X1 [K05768]
* GSN (103591006): gelsolin isoform X1 [K05768]
* VAV3 (103597255): guanine nucleotide exchange factor VAV3 [K05730]
* VAV1 (103599527): proto-oncogene vav [K05730]
* VAV2 (103607777): guanine nucleotide exchange factor VAV2 [K05730]
* 103598977: cell division control protein 42 homolog isoform X1 [K04393]
* WAS (103589453): wiskott-Aldrich syndrome protein [K05747]
* VASP (103594528): vasodilator-stimulated phosphoprotein [K06274]
* ACTR2 (103601754): actin-related protein 2 isoform X1 [K17260]
* 103594572: actin-related protein 3B isoform X1 [K18584]
* ACTR3 (103597840): actin-related protein 3 [K18584]
* ARPC1A (103602067): actin-related protein 2/3 complex subunit 1A [K05757]
* ARPC1B (103602068): actin-related protein 2/3 complex subunit 1B isoform X1 [K05757]
* ARPC2 (103588903): actin-related protein 2/3 complex subunit 2 [K05758]
* ARPC3 (103588681): actin-related protein 2/3 complex subunit 3 [K05756]
* ARPC4 (103594278): actin-related protein 2/3 complex subunit 4 [K05755]
* ARPC5L (103595276): actin-related protein 2/3 complex subunit 5-like protein [K05754]
* 103583591: actin related protein 2/3 complex, subunit 5 [K05754]
* ARPC5 (103586641): actin-related protein 2/3 complex subunit 5 [K05754]
* RAC1 (103594082): ras-related C3 botulinum toxin substrate 1 [K04392]
* RAC2 (103606391): ras-related C3 botulinum toxin substrate 2 [K07860]
* WASF1 (103589521): wiskott-Aldrich syndrome protein family member 1 [K05753]
* WASF2 (103601959): wiskott-Aldrich syndrome protein family member 2 [K05748]
* WASF3 (103597099): wiskott-Aldrich syndrome protein family member 3 [K06083]
* 103600263: serine/threonine-protein kinase PAK 1 [K04409; EC 2.7.11.1]
* LIMK1 (103597746): LIM domain kinase 1 isoform X1 [K05743; EC 2.7.11.1]
* LIMK2 (103605064): LIM domain kinase 2 [K05744; EC 2.7.11.1]
* CFL2 (103591327): cofilin-2 [K05765]
* CFL1 (103599224): cofilin-1 [K05765]
* PIP5K1B (103596896): phosphatidylinositol 4-phosphate 5-kinase type-1 beta isoform X1 [K00889; EC 2.7.1.68]
* PIP5K1C (103598843): phosphatidylinositol 4-phosphate 5-kinase type-1 gamma [K00889; EC 2.7.1.68]
* PIP5K1A (103600026): phosphatidylinositol 4-phosphate 5-kinase type-1 alpha [K00889; EC 2.7.1.68]
* ARF6 (103608661): ADP-ribosylation factor 6 [K07941]
* CRKL (103592708): crk-like protein [K04438]
* CRK (103608491): adapter molecule crk isoform X1 [K04438]
* ASAP1 (103603031): arf-GAP with SH3 domain, ANK repeat and PH domain-containing protein 1 [K12488]
* ASAP3 (103590623): LOW QUALITY PROTEIN: arf-GAP with SH3 domain, ANK repeat and PH domain-containing protein 3 [K12488]
* ASAP2 (103604738): arf-GAP with SH3 domain, ANK repeat and PH domain-containing protein 2 [K12488]
* INPP5D (103598056): phosphatidylinositol 3,4,5-trisphosphate 5-phosphatase 1 [K03084; EC 3.1.3.86]
* INPPL1 (103585872): LOW QUALITY PROTEIN: phosphatidylinositol 3,4,5-trisphosphate 5-phosphatase 2 [K15909; EC 3.1.3.86]
* GAB2 (103585188): GRB2-associated-binding protein 2 isoform X1 [K08091]
* LAT (103595586): linker for activation of T-cells family member 1 isoform X1 [K07362]
* DNM2 (103581335): dynamin-2 [K23484; EC 3.6.5.5]
* 103608699: amphiphysin [K12562]
* BIN1 (103581993): myc box-dependent-interacting protein 1 [K12562]
* 103582563: amphiphysin [K12562]
* MYO10 (103596089): unconventional myosin-X [K12559]

Compounds on the reference map, across all species
Calcium cation; Diacylglycerol; Arachidonate; Phosphatidate; D-myo-Inositol 1,4,5-trisphosphate; 1-Phosphatidyl-D-myo-inositol 4,5-bisphosphate; Phosphatidylinositol-3,4,5-trisphosphate; Sphingosine 1-phosphate

Related pathways
* Calcium signaling pathway; Lysosome; Endocytosis; Regulation of actin cytoskeleton
